# Glyma.03G250000 targets

Organism: Glycine max
Source: PlantRegMap
Method: promoter scan with the factor's binding motif, no further support

Genes with the motif in their promoter (336):
Glyma.01G025700, Glyma.01G057100, Glyma.01G058300, Glyma.01G068800, Glyma.01G070200, Glyma.01G179700, Glyma.01G213600, Glyma.01G218000, Glyma.01G232800, Glyma.02G013500, Glyma.02G036800, Glyma.02G059700, Glyma.02G103200, Glyma.02G103300, Glyma.02G109500, Glyma.02G115400, Glyma.02G125400, Glyma.02G125600, Glyma.02G168400, Glyma.02G171400, Glyma.02G179200, Glyma.02G180600, Glyma.02G188300, Glyma.02G202500, Glyma.02G209200,
Glyma.02G210300, Glyma.02G221900, Glyma.02G238900, Glyma.02G256400, Glyma.02G263800, Glyma.02G284000, Glyma.02G289300, Glyma.02G297200, Glyma.03G020000, Glyma.03G023300, Glyma.03G035400, Glyma.03G038900, Glyma.03G048700, Glyma.03G069000, Glyma.03G079200, Glyma.03G082900, Glyma.03G089000, Glyma.03G093300, Glyma.03G123900, Glyma.03G130600, Glyma.03G142800, Glyma.03G158300, Glyma.03G172100, Glyma.03G183300, Glyma.03G189900,
Glyma.03G251400, Glyma.03G254100, Glyma.03G262100, Glyma.04G044000, Glyma.04G044200, Glyma.04G072000, Glyma.04G083500, Glyma.04G088900, Glyma.04G090800, Glyma.04G110500, Glyma.04G117400, Glyma.04G127000, Glyma.04G139400, Glyma.04G148700, Glyma.04G150100, Glyma.04G172800, Glyma.04G193500, Glyma.05G014800, Glyma.05G026500, Glyma.05G044100, Glyma.05G055800, Glyma.05G066800, Glyma.05G089600, Glyma.05G159400, Glyma.05G161700,
Glyma.05G163000, Glyma.05G163100, Glyma.05G174900, Glyma.05G200900, Glyma.05G202200, Glyma.05G212800, Glyma.05G240500, Glyma.06G034000, Glyma.06G043100, Glyma.06G047800, Glyma.06G066700, Glyma.06G069000, Glyma.06G085000, Glyma.06G119700, Glyma.06G124100, Glyma.06G132800, Glyma.06G159700, Glyma.06G175900, Glyma.06G219900, Glyma.06G232100, Glyma.06G241700, Glyma.06G248900, Glyma.06G257600, Glyma.06G267100, Glyma.06G284200,
Glyma.06G303500, Glyma.06G311600, Glyma.06G321400, Glyma.06G321500, Glyma.07G019400, Glyma.07G049900, Glyma.07G084800, Glyma.07G093800, Glyma.07G103000, Glyma.07G121700, Glyma.07G139600, Glyma.07G140400, Glyma.07G141200, Glyma.07G171000, Glyma.07G174800, Glyma.07G214600, Glyma.07G229900, Glyma.07G238300, Glyma.07G243200, Glyma.07G243800, Glyma.07G267900, Glyma.08G017600, Glyma.08G019200, Glyma.08G034500, Glyma.08G047400,
Glyma.08G055600, Glyma.08G056400, Glyma.08G117900, Glyma.08G120000, Glyma.08G132200, Glyma.08G175100, Glyma.08G179600, Glyma.08G188500, Glyma.08G190300, Glyma.08G195000, Glyma.08G195100, Glyma.08G211000, Glyma.08G255700, Glyma.08G294100, Glyma.08G296800, Glyma.08G298000, Glyma.08G302900, Glyma.08G313100, Glyma.08G315900, Glyma.08G321300, Glyma.08G348100, Glyma.09G006500, Glyma.09G010200, Glyma.09G018900, Glyma.09G042100,
Glyma.09G060700, Glyma.09G062000, Glyma.09G067100, Glyma.09G101700, Glyma.09G112500, Glyma.09G118800, Glyma.09G137900, Glyma.09G166400, Glyma.09G243600, Glyma.09G246300, Glyma.09G267000, Glyma.09G273600, Glyma.09G281600, Glyma.10G008900, Glyma.10G046200, Glyma.10G064500, Glyma.10G092700, Glyma.10G093000, Glyma.10G142300, Glyma.10G145300, Glyma.10G145400, Glyma.10G147900, Glyma.10G159000, Glyma.10G160800, Glyma.10G166600,
Glyma.10G186000, Glyma.10G198100, Glyma.10G202000, Glyma.10G234100, Glyma.10G244200, Glyma.10G258400, Glyma.10G283800, Glyma.10G295600, Glyma.10G295700, Glyma.10G296000, Glyma.11G002500, Glyma.11G023500, Glyma.11G057300, Glyma.11G094100, Glyma.11G123300, Glyma.11G157900, Glyma.11G171500, Glyma.11G180600, Glyma.11G204600, Glyma.11G207700, Glyma.11G207800, Glyma.11G208300, Glyma.11G246200, Glyma.12G025900, Glyma.12G063600,
Glyma.12G100400, Glyma.12G109600, Glyma.12G149100, Glyma.12G162000, Glyma.12G169600, Glyma.12G184900, Glyma.12G199500, Glyma.12G229400, Glyma.13G074900, Glyma.13G093700, Glyma.13G095000, Glyma.13G133000, Glyma.13G166200, Glyma.13G183400, Glyma.13G194100, Glyma.13G216500, Glyma.13G247000, Glyma.13G275500, Glyma.13G284800, Glyma.13G291500, Glyma.13G313400, Glyma.13G315500, Glyma.13G320600, Glyma.14G010900, Glyma.14G018100,
Glyma.14G021600, Glyma.14G041800, Glyma.14G045500, Glyma.14G054400, Glyma.14G054900, Glyma.14G093100, Glyma.14G094400, Glyma.14G125100, Glyma.14G131400, Glyma.14G144100, Glyma.14G144800, Glyma.14G150100, Glyma.14G175000, Glyma.14G196800, Glyma.14G215000, Glyma.14G221200, Glyma.15G009600, Glyma.15G020200, Glyma.15G046200, Glyma.15G063400, Glyma.15G073200, Glyma.15G074200, Glyma.15G085700, Glyma.15G103700, Glyma.15G136500,
Glyma.15G161600, Glyma.15G162200, Glyma.15G196100, Glyma.15G211800, Glyma.15G263600, Glyma.16G018500, Glyma.16G026400, Glyma.16G058200, Glyma.16G078500, Glyma.16G091800, Glyma.16G092100, Glyma.16G100700, Glyma.16G106400, Glyma.16G129200, Glyma.16G148100, Glyma.16G158800, Glyma.16G163600, Glyma.16G175600, Glyma.16G202200, Glyma.16G216500, Glyma.16G222300, Glyma.17G021600, Glyma.17G021700, Glyma.17G031200, Glyma.17G034500,
Glyma.17G107100, Glyma.17G115800, Glyma.17G115900, Glyma.17G123300, Glyma.17G137900, Glyma.17G165100, Glyma.17G199900, Glyma.17G235100, Glyma.17G246200, Glyma.18G009800, Glyma.18G023800, Glyma.18G060100, Glyma.18G067600, Glyma.18G071500, Glyma.18G073100, Glyma.18G077300, Glyma.18G111700, Glyma.18G125200, Glyma.18G155100, Glyma.18G157000, Glyma.18G184200, Glyma.18G191300, Glyma.18G214400, Glyma.18G229200, Glyma.18G229300,
Glyma.18G257500, Glyma.18G269700, Glyma.18G292700, Glyma.19G003300, Glyma.19G014400, Glyma.19G023700, Glyma.19G026600, Glyma.19G067100, Glyma.19G080200, Glyma.19G100000, Glyma.19G108100, Glyma.19G129500, Glyma.19G145800, Glyma.19G177100, Glyma.19G197900, Glyma.19G228700, Glyma.19G255100, Glyma.19G256000, Glyma.20G049700, Glyma.20G052000, Glyma.20G091000, Glyma.20G100000, Glyma.20G105900, Glyma.20G128800, Glyma.20G129000,
Glyma.20G138900, Glyma.20G151400, Glyma.20G170200, Glyma.20G175400, Glyma.20G188400, Glyma.20G200800, Glyma.20G222600, Glyma.20G250100, Glyma.U005000, Glyma.U010200, Glyma.U040900
